16bestgem Ectocarpus crouaniorum 2c MALE: genome-scale metabolic model of Ectocarpus crouaniorum (continued)
- globo-series glycosphingolipids biosynthesis: 2, 2
- ganglio-series glycosphingolipids biosynthesis: 2, 2
- L-ascorbate degradation II (bacterial, aerobic): 2, 4
- thiamine diphosphate biosynthesis III (Staphylococcus): 2, 5
- long chain fatty acid ester synthesis (engineered): 2, 28
- lipoate biosynthesis and incorporation III (Bacillus): 2, 17
- nicotine degradation I (pyridine pathway): 2, 6
- jasmonic acid biosynthesis: 2, 6
- pinolenate and coniferonate biosynthesis: 2, 2
- L-phenylalanine degradation V: 2, 3
- ethylene biosynthesis II (microbes): 2, 2
- 5'-deoxyadenosine degradation I: 2, 3
- [2Fe-2S] iron-sulfur cluster biosynthesis: 2, 6
- 7-(3-amino-3-carboxypropyl)-wyosine biosynthesis: 2, 2
- wybutosine biosynthesis: 2, 1
- N6-L-threonylcarbamoyladenosine37-modified tRNA biosynthesis: 2, 4
- L-ascorbate biosynthesis V (euglena, D-galacturonate pathway): 2, 3
- phospholipid remodeling (phosphatidate, yeast): 2, 30
- L-methionine degradation II: 2, 2
- L-threonine degradation I: 2, 2
- felinine and 3-methyl-3-sulfanylbutan-1-ol biosynthesis: 2, 2
- L-serine degradation: 2, 2
- D-serine degradation: 2, 2
- L-cysteine degradation II: 2, 2
- L-tryptophan degradation II (via pyruvate): 2, 2
- sphingolipid biosynthesis (mammals): 2, 5
- sphingomyelin metabolism: 2, 5
- gliotoxin biosynthesis: 2, 8
- starch degradation I: 2, 5
- nitrate reduction X (dissimilatory, periplasmic): 2, 16
- protein SAMPylation and SAMP-mediated thiolation: 2, 4
- protein NEDDylation: 2, 4
- adenosylcobalamin salvage from cobalamin: 2, 0
- ophthalmate biosynthesis: 2, 3
- bryostatin biosynthesis: 2, 1
- pederin biosynthesis: 2, 1
- mitochondrial L-carnitine shuttle: 2, 4
- 11-oxyandrogens biosynthesis: 2, 1
- lipid A-core biosynthesis (P. gingivalis): 2, 1
- dZTP biosynthesis: 2, 6
- (3R)-N-[(2S)-1-hydroxy-6-[(3R)-3-isocyanobutanamido]hexan-2-yl]-3-isocyanobutanamide biosynthesis: 2, 1
- tRNA-uridine 2-thiolation and selenation (bacteria): 2, 8
- propanoyl-CoA degradation II: 2, 5
- bacteriochlorophyll a biosynthesis: 2, 2
- chlorophyll a biosynthesis I: 2, 2
- chlorophyll a biosynthesis II: 2, 3
- acrylate degradation: 2, 5
- trehalose biosynthesis II: 2, 15
- chlorophyll cycle: 2, 1
- VTC2 cycle: 2, 3
- extended VTC2 cycle: 2, 3
- capsanthin and capsorubin biosynthesis: 2, 2
- molybdenum cofactor biosynthesis: 2, 4
- 9-lipoxygenase and 9-allene oxide synthase pathway: 2, 3
- chlorosalicylate degradation: 2, 4
- queuosine biosynthesis: 2, 4
- lipoate biosynthesis and incorporation II: 2, 22
- cyanate degradation: 2, 10
- lipoate biosynthesis and incorporation I: 2, 17
- delta-carotene biosynthesis: 2, 1
- beta-carotene biosynthesis: 2, 1
- isorenieratene biosynthesis I (actinobacteria): 2, 1
- ergosterol biosynthesis I: 2, 4
- salidroside biosynthesis: 2, 7
- betaxanthin biosynthesis: 2, 7
- backdoor pathway of androgen biosynthesis: 2, 1
- spermidine biosynthesis I: 2, 7
- spermine biosynthesis: 2, 6
- assimilatory sulfate reduction II: 2, 7
- thiamine salvage II: 2, 3
- thiamine diphosphate biosynthesis IV (eukaryotes): 2, 5
- trehalose biosynthesis I: 2, 15
- L-malate degradation II: 1, 4
- L-carnitine degradation III: 1, 4
- gamma-butyrobetaine degradation: 1, 2
- oleate biosynthesis II (animals and fungi): 1, 6
- gamma-linolenate biosynthesis II (animals): 1, 1
- crepenynate biosynthesis: 1, 2
- 2,4-dinitrotoluene degradation: 1, 3
- pyruvate fermentation to opines: 1, 1
- 1,3-beta-D-glucan biosynthesis: 1, 5
- mRNA capping II: 1, 2
- cyclopropane fatty acid (CFA) biosynthesis: 1, 1
- aucuparin biosynthesis: 1, 3
- phosphatidylcholine biosynthesis VII: 1, 8
- wax esters biosynthesis I: 1, 7
- phytochelatins biosynthesis: 1, 1
- chondroitin biosynthesis: 1, 2
- protein N-glycosylation processing of proteins targeted for retention in cellular organelles (cis-Golgi, yeast): 1, 3
- protein N-glycosylation processing of mannoproteins (cis-Golgi, yeast): 1, 3
- homogalacturonan biosynthesis: 1, 1
- neurosporene biosynthesis: 1, 2
- lycopadiene biosynthesis: 1, 2
- 2-aminoethylphosphonate degradation I: 1, 1
- 2-aminoethylphosphonate biosynthesis: 1, 1
- 2-aminoethylphosphonate degradation II: 1, 1
- L-homophenylalanine biosynthesis: 1, 2
- NAD biosynthesis III (from nicotinamide): 1, 3
- NAD salvage pathway IV (from nicotinamide riboside): 1, 3
- alpha-dystroglycan glycosylation: 1, 1
- phosphatidylinositol biosynthesis II (eukaryotes): 1, 2
- quinate degradation II: 1, 3
- quinate degradation I: 1, 3
- gallate biosynthesis: 1, 3
- tRNA splicing II: 1, 6
- 2-deoxy-D-glucose 6-phosphate degradation: 1, 3
- protein N-glycosylation processing phase (yeast): 1, 3
- chitin degradation II (Vibrio): 1, 4
- chitin degradation III (Serratia): 1, 4
- cellulose and hemicellulose degradation (cellulolosome): 1, 1
- nicotinate degradation III: 1, 4
- 2-aminophenol degradation: 1, 2
- 2-amino-3-carboxymuconate semialdehyde degradation to 2-hydroxypentadienoate: 1, 2
- roxarsone degradation I: 1, 4
- arsenate detoxification II: 1, 4
- arsenate detoxification III (mycothiol): 1, 4
- curcuminoid biosynthesis: 1, 1
- 4-coumarate degradation (aerobic): 1, 1
- 6-gingerol analog biosynthesis (engineered): 1, 1
- umbelliferone biosynthesis: 1, 1
- avenanthramide biosynthesis: 1, 1
- 4-coumarate degradation (anaerobic): 1, 1
- phaselate biosynthesis: 1, 1
- 4-hydroxybenzoate biosynthesis III (plants): 1, 1
- aminopropanol phosphate biosynthesis I: 1, 1
- 4-hydroxy-4-methyl-L-glutamate biosynthesis: 1, 1
- alginate degradation: 1, 1
- ent-kaurene biosynthesis I: 1, 1
- L-methionine salvage cycle II (plants): 1, 1
- S-methyl-5'-thioadenosine degradation II: 1, 1
- vancomycin resistance II: 1, 4
- PWY-8140: 1, 4
- S-methyl-5-thio-alpha-D-ribose 1-phosphate degradation III: 1, 2
- S-methyl-5-thio-alpha-D-ribose 1-phosphate degradation II: 1, 2
- patulin biosynthesis: 1, 1
- 8-amino-7-oxononanoate biosynthesis III: 1, 3
- PWY-8328: 1, 4
- cis-genanyl-CoA degradation: 1, 4
- acetate conversion to acetyl-CoA: 1, 4
- pyruvate fermentation to (R)-acetoin II: 1, 2
- isopropanol biosynthesis (engineered): 1, 7
- polyhydroxybutanoate biosynthesis: 1, 7
- pyruvate fermentation to acetone: 1, 7
- ketolysis: 1, 7
- acetoacetate degradation (to acetyl CoA): 1, 7
- jadomycin biosynthesis: 1, 4
- fatty acid biosynthesis initiation (type I): 1, 4
- orcinol degradation: 1, 1
- phosphate acquisition: 1, 20
- alkane biosynthesis I: 1, 1
- 4-aminobenzoate biosynthesis II: 1, 1
- purine deoxyribonucleosides degradation I: 1, 7
- purine deoxyribonucleosides degradation II: 1, 7
- adenine and adenosine salvage V: 1, 7
- adenine and adenosine salvage VI: 1, 1
- autoinducer AI-2 biosynthesis I: 1, 1
- autoinducer AI-2 biosynthesis II (Vibrio): 1, 1
- adenine and adenosine salvage II: 1, 1
- adenine and adenosine salvage I: 1, 1
- glycine biosynthesis III: 1, 5
- L-alanine degradation III: 1, 4
- L-alanine biosynthesis II: 1, 4
- PWY-8189: 1, 4
- acetaldehyde biosynthesis I: 1, 6
- pyruvate fermentation to ethanol I: 1, 6
- pyruvate fermentation to ethanol III: 1, 6
- ethanol degradation I: 1, 6
- pyruvate fermentation to ethanol II: 1, 6
- octane oxidation: 1, 1
- allantoin degradation to ureidoglycolate I (urea producing): 1, 2
- melibiose degradation: 1, 2
- L-threonine degradation III (to methylglyoxal): 1, 6
- 4-hydroxy-2(1H)-quinolone biosynthesis: 1, 3
- acridone alkaloid biosynthesis: 1, 3
- arginine dependent acid resistance: 1, 1
- hydroxycinnamic acid serotonin amides biosynthesis: 1, 5
- secologanin and strictosidine biosynthesis: 1, 5
- beta-carboline biosynthesis: 1, 5
- L-asparagine biosynthesis I: 1, 4
- L-glutamate degradation II: 1, 6
- L-aspartate biosynthesis: 1, 6
- L-aspartate degradation I: 1, 6
- superpathway of L-aspartate and L-asparagine biosynthesis: 1, 4
- L-asparagine degradation I: 1, 4
- acetyl-CoA biosynthesis III (from citrate): 1, 1
- ATP biosynthesis: 1, 35
- choline degradation I: 1, 2
- glycine betaine biosynthesis III (plants): 1, 2
- choline degradation IV: 1, 2
- glycine betaine biosynthesis I (Gram-negative bacteria): 1, 2
- glycine betaine biosynthesis II (Gram-positive bacteria): 1, 2
- L-isoleucine degradation II: 1, 4
- PWY-8184: 1, 4
- L-leucine degradation IV (Stickland reaction): 1, 4
- L-leucine degradation V (oxidative Stickland reaction): 1, 4
- L-leucine degradation III: 1, 4
- L-valine degradation III (oxidative Stickland reaction): 1, 4
- L-valine degradation II: 1, 4
- L-alanine biosynthesis I: 1, 4
- 3-chlorocatechol degradation II (ortho): 1, 4
- 4-chlorocatechol degradation: 1, 4
- carnosine biosynthesis: 1, 3
- methanol oxidation to formaldehyde IV: 1, 16
- CDP-diacylglycerol biosynthesis II: 1, 9
- CDP-diacylglycerol biosynthesis III: 1, 9
- cellulose biosynthesis: 1, 11
- bacilysin biosynthesis: 1, 1
- salinosporamide A biosynthesis: 1, 1
- citrate degradation: 1, 1
- creatine-phosphate biosynthesis: 1, 2
- PWY-8028: 1, 1
- mangrove triterpenoid biosynthesis: 1, 1
- L-cysteine degradation I: 1, 2
- pyrimidine ribonucleosides salvage III: 1, 2
- pyrimidine nucleobases salvage II: 1, 2
- pyrimidine ribonucleosides salvage II: 1, 3
- arsenite oxidation I (respiratory): 1, 7
- arsenite to oxygen electron transfer (via azurin): 1, 7
- methylglyoxal degradation VI: 1, 4
- 2'-deoxy-alpha-D-ribose 1-phosphate degradation: 1, 1
- D-arabinose degradation II: 1, 1
- D-arabinose degradation V: 1, 1
- D-galactonate degradation: 1, 1
- L-glucose degradation: 1, 1
- hypusine biosynthesis: 1, 2
- biotin biosynthesis from 8-amino-7-oxononanoate II: 1, 4
- 1,4-dichlorobenzene degradation: 1, 4
- vancomycin resistance I: 1, 6
- PWY-8274: 1, 6
- dTDP-L-olivose biosynthesis: 1, 5
- dTDP-D-beta-fucofuranose biosynthesis: 1, 5
- dTDP-D-ravidosamine and dTDP-4-acetyl-D-ravidosamine biosynthesis: 1, 5
- dTDP-3-acetamido-3,6-dideoxy-alpha-D-glucose biosynthesis: 1, 5
- dTDP-3-acetamido-alpha-D-fucose biosynthesis: 1, 5
- dTDP-D-desosamine biosynthesis: 1, 5
- dTDP-D-olivose, dTDP-D-oliose and dTDP-D-mycarose biosynthesis: 1, 5
- dTDP-L-megosamine biosynthesis: 1, 5
- dTDP-6-deoxy-alpha-D-allose biosynthesis: 1, 5
- dTDP-D-forosamine biosynthesis: 1, 5
- dTDP-alpha-D-mycaminose biosynthesis: 1, 5
- dTDP-beta-L-digitoxose biosynthesis: 1, 5
- dTDP-L-mycarose biosynthesis: 1, 5
- dTDP-beta-L-4-epi-vancosamine biosynthesis: 1, 5
- dTDP-N-acetylviosamine biosynthesis: 1, 5
- pyrimidine deoxyribonucleotides dephosphorylation: 1, 20
- fatty acid beta-oxidation III (unsaturated, odd number): 1, 3
- unsaturated, even numbered fatty acid beta-oxidation: 1, 12
- estradiol biosynthesis I (via estrone): 1, 4
- fusicoccin A biosynthesis: 1, 8
- ophiobolin F biosynthesis: 1, 8
- geranylgeranyl diphosphate biosynthesis: 1, 8
- brassicicene C biosynthesis: 1, 8
- paspaline biosynthesis: 1, 8
- plaunotol biosynthesis: 1, 8
- nitrate reduction VI (assimilatory): 1, 2
- sucrose degradation I (sucrose phosphotransferase): 1, 4
- sucrose degradation VII (sucrose 3-dehydrogenase): 1, 4
- GDP-L-colitose biosynthesis: 1, 2
- GDP-D-perosamine biosynthesis: 1, 2
- GDP-mycosamine biosynthesis: 1, 2
- GDP-L-fucose biosynthesis I (from GDP-D-mannose): 1, 2
- GDP-N-formyl-alpha-D-perosamine biosynthesis: 1, 2
- PWY-8225: 1, 2
- trehalose degradation IV: 1, 5
- trehalose degradation I (low osmolarity): 1, 5
- D-gluconate degradation: 1, 1
- L-idonate degradation: 1, 1
- glucose degradation (oxidative): 1, 5
- L-ascorbate biosynthesis VI (engineered pathway): 1, 5
- L-glutamate degradation X: 1, 3
- L-glutamate biosynthesis II: 1, 3
- L-glutamate degradation I: 1, 3
- ethene biosynthesis IV (engineered): 1, 3
- 4-aminobutanoate degradation V: 1, 3
- L-glutamate biosynthesis V: 1, 4
- L-glutamate biosynthesis IV: 1, 3
- L-glutamine degradation II: 1, 3
- L-aspartate degradation III (anaerobic): 1, 3
- ammonia assimilation cycle III: 1, 3
- L-aspartate degradation II (aerobic): 1, 3
- L-glutamine biosynthesis I: 1, 3
- homoglutathione biosynthesis: 1, 2
- ergothioneine biosynthesis I (bacteria): 1, 2
- L-glutamate biosynthesis III: 1, 3
- glycerol degradation II: 1, 1
- cylindrospermopsin biosynthesis: 1, 1
- guadinomine B biosynthesis: 1, 1
- glycolate and glyoxylate degradation I: 1, 1
- glycolate and glyoxylate degradation III: 1, 1
- glycine biosynthesis I: 1, 4
- geranyl diphosphate biosynthesis: 1, 30
- viridicatumtoxin biosynthesis: 1, 30
- linalool biosynthesis I: 1, 30
- ipsdienol biosynthesis: 1, 30
- (3S)-linalool biosynthesis: 1, 30
- (3R)-linalool biosynthesis: 1, 30
- preQ0 biosynthesis: 1, 1
- tetrahydromonapterin biosynthesis: 1, 1
- L-arginine degradation X (arginine monooxygenase pathway): 1, 3
- guanine and guanosine salvage: 1, 1
- 6-hydroxymethyl-dihydropterin diphosphate biosynthesis V (Pyrococcus): 1, 1
- heme a biosynthesis: 1, 1
- acyl carrier protein activation: 1, 2
- acyl carrier protein metabolism: 1, 2
- cytochrome c biogenesis (system III type): 1, 2
- cytochrome c biogenesis (system II type): 1, 2
- coenzyme B biosynthesis: 1, 2
- dhurrin degradation: 1, 1
- mevalonate degradation: 1, 2
- L-serine biosynthesis II: 1, 3
- 2,3-dihydroxybenzoate biosynthesis: 1, 3
- salicylate biosynthesis I: 1, 3
- salicylate biosynthesis II: 1, 3
- 3,6-anhydro-alpha-L-galactopyranose degradation: 1, 1
- 4-deoxy-L-threo-hex-4-enopyranuronate degradation: 1, 1
- Entner-Doudoroff shunt: 1, 1
- D-glucosaminate degradation: 1, 1
- D-galacturonate degradation I: 1, 1
- D-fructuronate degradation: 1, 1
- CMP-legionaminate biosynthesis I: 1, 4
- methylglyoxal degradation V: 1, 2
- L-arabinose degradation II: 1, 5
- lanosterol biosynthesis: 1, 1
- divinyl ether biosynthesis II: 1, 3
- fatty acid biosynthesis (plant mitochondria): 1, 1
- mupirocin biosynthesis: 1, 1
- tetracenomycin C biosynthesis: 1, 2
- D-mannose degradation I: 1, 6
- PWY3O-1743: 1, 6
- mannitol biosynthesis: 1, 6
- mannitol degradation II: 1, 6
- L-cysteine degradation III: 1, 4
- phenylmercury acetate degradation: 1, 1
- conversion of succinate to propanoate: 1, 8
- S-methyl-5'-thioadenosine degradation IV: 1, 1
- S-methyl-L-methionine cycle: 1, 8
- di-myo-inositol phosphate biosynthesis: 1, 2
- mycothiol biosynthesis: 1, 2
- myo-inositol degradation II: 1, 5
- PWY-8148: 1, 9
- NADH to cytochrome bo oxidase electron transfer I: 1, 34
- NADH to cytochrome bd oxidase electron transfer I: 1, 34
- menaquinol-4 biosynthesis II: 1, 14
- N-acetylneuraminate and N-acetylmannosamine degradation I: 1, 1
- aromatic polyketides biosynthesis: 1, 3
- nitrifier denitrification: 1, 3
- ammonia oxidation II (anaerobic): 1, 3
- nitrate reduction VII (denitrification): 1, 3
- nitrite-dependent anaerobic methane oxidation: 1, 3
- L-ornithine degradation II (Stickland reaction): 1, 2
- L-proline biosynthesis II (from arginine): 1, 1
- L-ornithine degradation I (L-proline biosynthesis): 1, 1
- oxalate degradation VI: 1, 1
- chloramphenicol biosynthesis: 1, 2
- phosphopantothenate biosynthesis II: 1, 4
- superpathway of coenzyme A biosynthesis III (mammals): 1, 4
- D-sorbitol biosynthesis I: 1, 4
- sucrose biosynthesis III: 1, 4
- chitin derivatives degradation: 1, 9
- gallate degradation III (anaerobic): 1, 2
- acetate and ATP formation from acetyl-CoA I: 1, 2
- pyruvate fermentation to acetate IV: 1, 2
- sulfolactate degradation II: 1, 2
- methanogenesis from acetate: 1, 2
- sulfoacetaldehyde degradation I: 1, 2
- peptidoglycan biosynthesis I (meso-diaminopimelate containing): 1, 1
- CDP-6-deoxy-D-gulose biosynthesis: 1, 8
- starch degradation III: 1, 8
- glucosylglycerol biosynthesis: 1, 8
- cyclic electron flow: 1, 5
- L-phenylalanine biosynthesis III (cytosolic, plants): 1, 3
- 3-dimethylallyl-4-hydroxybenzoate biosynthesis: 1, 1
- glutathione-glutaredoxin redox reactions: 1, 0
- protein citrullination: 1, 1
- PRPP biosynthesis: 1, 5
- protective electron sinks in the thylakoid membrane (PSII to PTOX): 1, 10
- N-methyl-Δ1-pyrrolinium cation biosynthesis: 1, 1
- superpathway of glycolysis, pyruvate dehydrogenase, TCA, and glyoxylate bypass: 1, 5
- rutin degradation: 1, 1
- 2,5-xylenol and 3,5-xylenol degradation: 1, 1
- 3-methylthiopropanoate biosynthesis: 1, 5
- coenzyme M biosynthesis I: 1, 1
- acrylonitrile degradation I: 1, 3
- adenosylcobinamide-GDP biosynthesis from cobyrinate a,c-diamide: 1, 0
- hydrogen to fumarate electron transfer: 1, 5
- NADH to fumarate electron transfer: 1, 5
- 5,6-dimethylbenzimidazole biosynthesis I (aerobic): 1, 3
- roseoflavin biosynthesis: 1, 3
- ribose phosphorylation: 1, 7
- gentisate degradation I: 1, 1
- 5-nitroanthranilate degradation: 1, 1
- jasmonoyl-L-isoleucine inactivation: 1, 1
- phosphatidylserine biosynthesis I: 1, 2
- myxol-2' fucoside biosynthesis: 1, 1
- sorgoleone biosynthesis: 1, 6
- methyl indole-3-acetate interconversion: 1, 2
- esterified suberin biosynthesis: 1, 1
- quercetin glucoside biosynthesis (Allium): 1, 1
- L-phenylalanine degradation II (anaerobic): 1, 6
- L-phenylalanine degradation VI (Stickland reaction): 1, 6
- phenylethylamine degradation I: 1, 11
- the visual cycle I (vertebrates): 1, 8
- superpathway of sulfide oxidation (Acidithiobacillus ferrooxidans): 1, 0
- L-dopa degradation: 1, 2
- peptidoglycan biosynthesis III (mycobacteria): 1, 1
- homocarnosine biosynthesis: 1, 3
- caffeoylglucarate biosynthesis: 1, 1
- trans-caffeate degradation (aerobic): 1, 1
- suberin monomers biosynthesis: 1, 1
- pyridoxal 5'-phosphate biosynthesis II: 1, 3
- peptidoglycan biosynthesis V (beta-lactam resistance): 1, 1
- eumelanin biosynthesis: 1, 0
- phloridzin biosynthesis: 1, 3
- 8-amino-7-oxononanoate biosynthesis II: 1, 3
- 8-amino-7-oxononanoate biosynthesis I: 1, 3
- 8-amino-7-oxononanoate biosynthesis IV: 1, 3
- arachidonate biosynthesis I (6-desaturase, lower eukaryotes): 1, 4
- sulfolactate degradation I: 1, 1
- sulfolactate degradation III: 1, 4
- coenzyme M biosynthesis II: 1, 4
- juvenile hormone III biosynthesis I: 1, 1
- neurosporaxanthin biosynthesis: 1, 1
- L-ascorbate degradation IV: 1, 1
- neolacto-series glycosphingolipids biosynthesis: 1, 1
- rhamnogalacturonan type I degradation II (bacteria): 1, 2
- sulfoquinovosyl diacylglycerol biosynthesis: 1, 3
- galactolipid biosynthesis II: 1, 4
- carotenoid cleavage: 1, 1
- tRNA-uridine 2-thiolation (cytoplasmic): 1, 3
- fatty acid beta-oxidation V (unsaturated, odd number, di-isomerase-dependent): 1, 2
- retinoate biosynthesis I: 1, 3
- L-alanine biosynthesis III: 1, 6
- thiamine diphosphate biosynthesis II (Bacillus): 1, 2
- thiamine diphosphate biosynthesis I (E. coli): 1, 2
- base-degraded thiamine salvage: 1, 4
- cholesterol degradation to androstenedione III (anaerobic): 1, 1
- cholesterol degradation to androstenedione I (cholesterol oxidase): 1, 1
- cholesterol degradation to androstenedione II (cholesterol dehydrogenase): 1, 1
- selenate reduction: 1, 4
- sitosterol degradation to androstenedione: 1, 1
- lipoate salvage II: 1, 1
- caffeine degradation I (main, plants): 1, 1
- heptadecane biosynthesis: 1, 1
- N1-methyl-N3-aminocarboxypropyl-pseudouridine-modified rRNA biosynthesis: 1, 1
- icosapentaenoate biosynthesis II (6-desaturase, mammals): 1, 1
- ginsenosides biosynthesis: 1, 3
- 5-deoxystrigol biosynthesis: 1, 1
- 4-hydroxy-2-nonenal detoxification: 1, 1
- quercetin glucoside degradation (Allium): 1, 3
- phosphatidylserine biosynthesis II: 1, 3
- phosphatidylethanolamine biosynthesis III: 1, 3
- 7-dehydroporiferasterol biosynthesis: 1, 2
- tunicamycin biosynthesis: 1, 11
- indole-3-acetate biosynthesis V (bacteria and fungi): 1, 2
- indole glucosinolate activation (herbivore attack): 1, 2
- ginkgotoxin biosynthesis: 1, 3
- tetrahydropteridine recycling: 1, 3
- methylwyosine biosynthesis: 1, 1
- Escherichia coli serotype O:86 O antigen biosynthesis: 1, 13
- Escherichia coli serotype O:127 O antigen biosynthesis: 1, 13
- beta-D-glucuronide and D-glucuronate degradation: 1, 0
- oleate beta-oxidation (reductase-dependent, yeast): 1, 2
- UDP-alpha-D-galacturonate biosynthesis II (from D-galacturonate): 1, 0
- D-galacturonate degradation IV: 1, 0
- lincomycin A biosynthesis: 1, 0
- (5R)-carbapenem carboxylate biosynthesis: 1, 1
- bombykol biosynthesis: 1, 3
- protein O-[N-acetyl]-glucosylation: 1, 15
- nitrate reduction IX (dissimilatory): 1, 5
- glycerol-3-phosphate to hydrogen peroxide electron transport: 1, 5
- nitrate reduction I (denitrification): 1, 4
- stigma estolide biosynthesis: 1, 7
- sulfide oxidation III (to sulfite): 1, 0
- sulfur oxidation I (aerobic): 1, 0
- protein N-glycosylation (Haloferax volcanii): 1, 2
- L-cysteine biosynthesis II (tRNA-dependent): 1, 7
- tRNA-uridine 2-thiolation (mammalian mitochondria): 1, 2
- geraniol biosynthesis (cytosol): 1, 1
- chlorophyll a degradation I: 1, 0
- chlorophyll a degradation II: 1, 0
- bacteriochlorophyll b biosynthesis: 1, 1
- phycoviolobilin biosynthesis: 1, 1
- heme degradation II: 1, 1
- phycoerythrobilin biosynthesis II: 1, 1
- phycocyanobilin biosynthesis: 1, 1
- acetone degradation I (to methylglyoxal): 1, 0
- glyphosate degradation II: 1, 1
- lupulone and humulone biosynthesis: 1, 3
- colupulone and cohumulone biosynthesis: 1, 3
- adlupulone and adhumulone biosynthesis: 1, 3
- D-erythronate degradation II: 1, 1
- formate to nitrite electron transfer: 1, 11
- thiosulfate oxidation III (multienzyme complex): 1, 2
- firefly bioluminescence: 1, 2
- flexixanthin biosynthesis: 1, 1
- adenosylcobinamide-GDP salvage from cobinamide I: 1, 0
- adenosylcobinamideGDP salvage from cobinamide II: 1, 0
- ricinoleate biosynthesis: 1, 4
- petrobactin biosynthesis: 1, 2
- S-(6-hydroxy-4-methylhexan-4-yl)-L-cysteinylglycine degradation: 1, 6
- cellulose degradation II (fungi): 1, 12
- ceramide degradation by alpha-oxidation: 1, 1
- lipid IVA biosynthesis (P. putida): 1, 1
- fructosyllysine and glucosyllysine metabolism: 1, 0
- arsenite methylation (bacterial): 1, 0
- chlorophyll a2 biosynthesis: 1, 1
- chlorophyll b2 biosynthesis: 1, 2
- L-ascorbate degradation V: 1, 0
- bis(guanylyl molybdopterin) cofactor sulfurylation: 1, 6
- cyanophycin metabolism: 1, 1
- valproate beta-oxidation: 1, 1
- Salmonella enterica serotype O:13 O antigen biosynthesis: 1, 13
- lipid IVA biosynthesis (P. gingivalis): 1, 1
- lipid IVA biosynthesis (generic): 1, 1
- S-(2-succinyl)-L-cysteine degradation: 1, 0
- protocatechuate degradation I (meta-cleavage pathway): 1, 1
- gallate degradation II: 1, 1
- methylgallate degradation: 1, 1
- gallate degradation I: 1, 1
- capsiconiate biosynthesis: 1, 1
- beta-alanine degradation I: 1, 3
- beta-alanine degradation II: 1, 3
- isoflavonoid biosynthesis I: 1, 4
- echinatin biosynthesis: 1, 4
- canavanine degradation: 1, 9
- ammonia oxidation III: 1, 0
- glutamate removal from folates: 1, 1
- alkane oxidation: 1, 3
- bacteriochlorophyll c biosynthesis: 1, 1
- bacteriochlorophyll d biosynthesis: 1, 1
- bacteriochlorophyll e biosynthesis: 1, 1
- phosphatidylcholine resynthesis via glycerophosphocholine: 1, 5
- diacylglycerol biosynthesis (PUFA enrichment in oilseed): 1, 5
- NAD salvage pathway III (to nicotinamide riboside): 1, 8
- putrescine degradation IV: 1, 0
- L-asparagine degradation II: 1, 4
- volatile benzenoid biosynthesis I (ester formation): 1, 1
- volatile esters biosynthesis (during fruit ripening): 1, 1
- salicortin biosynthesis: 1, 1
- benzoate biosynthesis I (CoA-dependent, beta-oxidative): 1, 1
- abscisic acid biosynthesis: 1, 4
- brassinolide biosynthesis II: 1, 1
- brassinolide biosynthesis I: 1, 1
- sterculate biosynthesis: 1, 1
- pinobanksin biosynthesis: 1, 4
- phytol salvage pathway: 1, 1
- L-ascorbate biosynthesis II (L-gulose pathway): 1, 2
- GDP-L-galactose biosynthesis: 1, 2
- acyl-[acyl-carrier protein] thioesterase pathway: 1, 3
- long-chain fatty acid activation: 1, 21
- alkane biosynthesis II: 1, 21
- lactucaxanthin biosynthesis: 1, 1
- cardiolipin and phosphatidylethanolamine biosynthesis (Xanthomonas): 1, 1
- L-lysine degradation VIII: 1, 0
- L-lysine degradation VI: 1, 0
- L-lysine degradation IX: 1, 0
- L-lysine degradation IV: 1, 2
- L-lysine degradation X: 1, 2
- L-lysine degradation III: 1, 2
- L-lysine degradation I: 1, 2
- bis(tungstenpterin) cofactor biosynthesis: 1, 4
- icosapentaenoate biosynthesis I (lower eukaryotes): 1, 4
- molybdenum cofactor sulfulylation (eukaryotes): 1, 3
- betalamic acid biosynthesis: 1, 1
- betacyanin biosynthesis: 1, 0
- L-tryptophan degradation I (via anthranilate): 1, 1
- diethylphosphate degradation: 1, 3
- 4-nitrotoluene degradation II: 1, 2
- alliin metabolism: 1, 0
- propanethial S-oxide biosynthesis: 1, 0
- (Z)-phenylmethanethial S-oxide biosynthesis: 1, 0
- methiin metabolism: 1, 0
- ethiin metabolism: 1, 0
- isopropylamine degradation: 1, 7
- peptidoglycan biosynthesis IV (Enterococcus faecium): 1, 1
- peptidoglycan biosynthesis II (staphylococci): 1, 1
- itaconate degradation: 1, 2
- di-trans,poly-cis-undecaprenyl phosphate biosynthesis: 1, 2
- beta-alanine biosynthesis IV: 1, 6
- spermine and spermidine degradation III: 1, 6
- 3,5-dimethoxytoluene biosynthesis: 1, 2
- glutaminyl-tRNAgln biosynthesis via transamidation: 1, 1
- oleate biosynthesis IV (anaerobic): 1, 1
- mycobacterial sulfolipid biosynthesis: 1, 3
- palmitoleate biosynthesis II (plants and bacteria): 1, 3
- furaneol and mesifurane biosynthesis: 1, 1
- homofuraneol biosynthesis: 1, 1
- sporopollenin precursors biosynthesis: 1, 2
- (5Z)-dodecenoate biosynthesis I: 1, 1
- linoleate biosynthesis I (plants): 1, 10
- dimorphecolate biosynthesis: 1, 10
- dimethylsulfoniopropanoate biosynthesis I (Wollastonia): 1, 2
- dimethylsulfoniopropanoate biosynthesis II (Spartina): 1, 2
- arsenate detoxification III: 1, 3
- arsenic detoxification (plants): 1, 3
- 3,5-dichlorocatechol degradation: 1, 4
- 3-chlorocatechol degradation I (ortho): 1, 4
- 4,5-dichlorocatechol degradation: 1, 4
- 3,4,6-trichlorocatechol degradation: 1, 4
- CMP-N-acetylneuraminate biosynthesis II (bacteria): 1, 1
- queuosine biosynthesis III (queuosine salvage): 1, 3
- DIBOA-glucoside biosynthesis: 1, 2
- taurine degradation IV: 1, 1
- detoxification of reactive carbonyls in chloroplasts: 1, 9
- methylglyoxal degradation III: 1, 9
- candicidin biosynthesis: 1, 11
- cyanuric acid degradation I: 1, 0
- uracil degradation III: 1, 0
- cyanuric acid degradation II: 1, 0
- urea degradation I: 1, 0
- allantoin degradation IV (anaerobic): 1, 0
- glycerol-3-phosphate to cytochrome bo oxidase electron transfer: 1, 5
- 4-aminobutanoate degradation III: 1, 2
- fucose degradation: 1, 1
- L-fucose degradation II: 1, 1
- NADH to cytochrome bo oxidase electron transfer II: 1, 29
- nitrate reduction VIIIb (dissimilatory): 1, 29
- NADH to cytochrome bd oxidase electron transfer II: 1, 29
- cis-zeatin biosynthesis: 1, 1
- methylphosphonate degradation I: 1, 2
- proline to cytochrome bo oxidase electron transfer: 1, 1
- guaiacol biosynthesis: 1, 2
- actinorhodin biosynthesis: 1, 12
- lutein biosynthesis: 1, 1
- okenone biosynthesis: 1, 1
- chlorobactene biosynthesis: 1, 1
- chlorophyll a biosynthesis III: 1, 1
- succinate to plastoquinol oxidase: 1, 5
- lipid IVA biosynthesis (2,3-diamino-2,3-dideoxy-D-glucopyranose-containing): 1, 1
- lipid IVA biosynthesis (H. pylori): 1, 1
- serotonin and melatonin biosynthesis: 1, 5
- catecholamine biosynthesis: 1, 5
- betaxanthin biosynthesis (via dopamine): 1, 5
- L-dopa degradation II (bacterial): 1, 5
- hypotaurine degradation: 1, 12
- sterol biosynthesis (methylotrophs): 1, 2
- progesterone biosynthesis: 1, 1
- androgen biosynthesis: 1, 1
- aspirin triggered resolvin E biosynthesis: 1, 2
- L-phenylalanine degradation I (aerobic): 1, 1
- L-tyrosine biosynthesis IV: 1, 1
- nicotine degradation IV: 1, 9
- aromatic biogenic amine degradation (bacteria): 1, 7
- indole-3-acetate biosynthesis I: 1, 1
- indole-3-acetate biosynthesis III (bacteria): 1, 3
- indole-3-acetate biosynthesis IV (bacteria): 1, 3
- cuticular wax biosynthesis: 1, 7
- superpathway of methylsalicylate metabolism: 1, 2
- S-adenosyl-L-methionine biosynthesis: 1, 1
- salicylate degradation I: 1, 4
- creatinine degradation II: 1, 1
- sedoheptulose bisphosphate bypass: 1, 11
- D-cycloserine biosynthesis: 1, 5
- N-3-oxalyl-L-2,3-diaminopropanoate biosynthesis: 1, 5
- siroheme biosynthesis: 1, 1
- superpathway of polyamine biosynthesis II: 1, 2
- indolmycin biosynthesis: 1, 0
- epoxysqualene biosynthesis: 1, 1
- pyruvate fermentation to acetate VI: 1, 2
- succinate to cytochrome bd oxidase electron transfer: 1, 5
- succinate to cytochrome bo oxidase electron transfer: 1, 5
- 4-aminobutanoate degradation IV: 1, 1
- N-methylpyrrolidone degradation: 1, 1
- 4-aminobutanoate degradation I: 1, 1
- 4-aminobutanoate degradation II: 1, 2
- 4-hydroxyphenylacetate degradation: 1, 2
- nicotine degradation II (pyrrolidine pathway): 1, 2
- dissimilatory sulfate reduction I (to hydrogen sufide)): 1, 6
- sulfite oxidation III: 1, 6
- sulfite oxidation II: 1, 2
- sulfite oxidation IV: 1, 2
- lipid IVA biosynthesis: 1, 1
- thiamine salvage III: 1, 3
- acyl-CoA hydrolysis: 1, 7
- sulfur volatiles biosynthesis: 1, 1
- thioredoxin pathway: 1, 36
- thiosulfate disproportionation IV (rhodanese): 1, 8
- L-threonine degradation V: 1, 7
- L-threonine degradation IV: 1, 2
- glycine biosynthesis IV: 1, 2
- hexaprenyl diphosphate biosynthesis: 1, 2
- oleandomycin activation/inactivation: 1, 7
- trehalose biosynthesis III: 1, 15
- superpathway of hyoscyamine (atropine) and scopolamine biosynthesis: 1, 3
- tropane alkaloids biosynthesis: 1, 3
- calystegine biosynthesis: 1, 2
- L-tryptophan degradation XIII (Stickland reaction): 1, 4
- L-tryptophan degradation VIII (to tryptophol): 1, 4
- L-tryptophan degradation IV (via indole-3-lactate): 1, 4
- indole-3-acetate biosynthesis VI (bacteria): 1, 4
- L-tyrosine degradation V (Stickland reaction): 1, 7
- atromentin biosynthesis: 1, 7
- 4-hydroxyphenylpyruvate biosynthesis: 1, 7
- 4-hydroxybenzoate biosynthesis I (eukaryotes): 1, 7
- L-tyrosine degradation II: 1, 7
- L-tyrosine degradation IV (to 4-methylphenol): 1, 7
- (S)-reticuline biosynthesis II: 1, 5
- hydroxycinnamic acid tyramine amides biosynthesis: 1, 5
- Amaryllidacea alkaloids biosynthesis: 1, 5
- methanofuran biosynthesis: 1, 5
- octopamine biosynthesis: 1, 5
- UDP-beta-L-arabinose biosynthesis I (from UDP-alpha-D-xylose): 1, 2
- UDP-beta-L-rhamnose biosynthesis: 1, 2
- UDP-alpha-D-galacturonate biosynthesis I (from UDP-D-glucuronate): 1, 3
- UDP-alpha-D-xylose biosynthesis: 1, 4
- Salmonella enterica serotype O:54 O antigen biosynthesis: 1, 1
- poly(glycerol phosphate) wall teichoic acid biosynthesis: 1, 1
- UDP-N-acetyl-alpha-D-mannosaminouronate biosynthesis: 1, 1
- Escherichia coli serotype O:1B/Salmonella enterica serotype O:42 O antigen biosynthesis: 1, 1
- poly(3-O-beta-D-glucopyranosyl-N-acetylgalactosamine 1-phosphate) wall teichoic acid biosynthesis: 1, 1
- Escherichia coli serotype O:85/Salmonella enterica serotype O:17 O antigen biosynthesis: 1, 1
- mycolyl-arabinogalactan-peptidoglycan complex biosynthesis: 1, 3
- UDP-alpha-D-galactose biosynthesis: 1, 3
- superpathway of UDP-glucose-derived O-antigen building blocks biosynthesis: 1, 3
- colanic acid building blocks biosynthesis: 1, 3
- UDP-N-acetylmuramoyl-pentapeptide biosynthesis I (meso-diaminopimelate containing): 1, 2
- UDP-N-acetylmuramoyl-pentapeptide biosynthesis III (meso-diaminopimelate containing): 1, 2
- UDP-N-acetylmuramoyl-pentapeptide biosynthesis II (lysine-containing): 1, 2
- teichuronic acid biosynthesis (B. subtilis 168): 1, 5
- UDP-alpha-D-glucuronate biosynthesis (from UDP-glucose): 1, 5
- pyrimidine nucleobases salvage I: 1, 5
- urea degradation II: 1, 1
- D-arabitol degradation: 1, 4
- D-xylose degradation I: 1, 4